Pathway: Ascorbate and aldarate metabolism - Actinomyces howellii
KEGG pathway ahw00053
Organism: Actinomyces howellii (Prokaryotes > Bacteria > Actinomycetota > Actinomyces)
The steps and any description are KEGG's general ones. This genome's genes are matched to them by orthology.
Class: Metabolism > Carbohydrate metabolism

Reactions
* UDP-glucose => UDP-glucuronate. UDP-glucose + H2O + 2 NAD+ <=> UDP-glucuronate + 2 NADH + 2 H+ (R00286, EC 1.1.1.22). Catalysed by UDPglucose 6-dehydrogenase: tuaD_1 (NCTC11636_02367).
* L-Ribulose 5-phosphate <=> D-Xylulose 5-phosphate (R05850, EC 5.1.3.4). Catalysed by L-ribulose-5-phosphate 4-epimerase: ulaF (NCTC11636_01183).
